# Protein homeostasis > proteolysis > metallopeptidase activities > aminopeptidase activities

Organism: Zostera marina
Source: MapMan bin assignment (PLAZA 5.0)

Protein homeostasis > proteolysis > metallopeptidase activities > aminopeptidase activities > M24-class methionyl aminopeptidase (MAP1) (2):
Zosma01g07210, Zosma03g01330

Protein homeostasis > proteolysis > metallopeptidase activities > aminopeptidase activities > M24-class methionyl aminopeptidase (MAP2) (1):
Zosma05g04660

Protein homeostasis > proteolysis > metallopeptidase activities > aminopeptidase activities > M17-class leucyl aminopeptidase (LAP) (2):
- Zosma05g17640
- Zosma05g28150

Protein homeostasis > proteolysis > metallopeptidase activities > aminopeptidase activities > M18-class aspartyl aminopeptidase (DAP) (2):
- Zosma04g24280
- Zosma01g25770

Protein homeostasis > proteolysis > metallopeptidase activities > aminopeptidase activities > M1-class neutral/aromatic-hydroxyl amino acid aminopeptidase (4):
Zosma03g16710, Zosma05g14130, Zosma05g14150, Zosma05g27130

Protein homeostasis > proteolysis > metallopeptidase activities > aminopeptidase activities > M20-class IAA-amino acid hydrolase (4):
Zosma06g19900, Zosma03g18060, Zosma05g00100, Zosma04g23560

Identifier: 19.4.5.6
Parent bin: Protein homeostasis > proteolysis > metallopeptidase activities
Child terms with annotated genes: Protein homeostasis > proteolysis > metallopeptidase activities > aminopeptidase activities > M24-class methionyl aminopeptidase (MAP1) (2); Protein homeostasis > proteolysis > metallopeptidase activities > aminopeptidase activities > M24-class methionyl aminopeptidase (MAP2) (1); Protein homeostasis > proteolysis > metallopeptidase activities > aminopeptidase activities > M17-class leucyl aminopeptidase (LAP) (2); Protein homeostasis > proteolysis > metallopeptidase activities > aminopeptidase activities > M18-class aspartyl aminopeptidase (DAP) (2); Protein homeostasis > proteolysis > metallopeptidase activities > aminopeptidase activities > M1-class neutral/aromatic-hydroxyl amino acid aminopeptidase (4); Protein homeostasis > proteolysis > metallopeptidase activities > aminopeptidase activities > M20-class IAA-amino acid hydrolase (4)
